Carbohydrate-active enzymes of one genome, by CAZy family (locus or protein name [GenBank protein]).
Glycoside Hydrolases (GH) in 1 proteins; GlycosylTransferases (GT) in 5 proteins; Carbohydrate Esterases (CE) in 1 proteins

GH23 (1): DM808_02865 [AWU40073.1]
GT5 (1): DM808_01365 (fragment) [AWU39828.1]
GT28 (1): DM808_01845 (MurG) [AWU39898.1]
GT51 (1): DM808_01345 [AWU39825.1]
GT119 (2): DM808_00025 [AWU39605.1]; DM808_01850 [AWU39899.1]
CE11 (1): DM808_00185 (FabZ) [AWU39630.1]

Name of this entry: Blattabacterium punctulatus CPUsv.